Organism: Solitalea longa. Proteins placed by automatic annotation (unreviewed entries).

Sub-pathway: alpha-ribazole from 5,6-dimethylbenzimidazole
Step 1 of 2: nicotinate-nucleotide--dimethylbenzimidazole phosphoribosyltransferase (EC 2.4.2.21). Genes: cobT (C3K47_18100, A0A2S4ZX54)
  5,6-dimethylbenzimidazole + nicotinate beta-D-ribonucleotide = alpha-ribazole 5'-phosphate + nicotinate + H(+) [RHEA:11196]

Pathway: alpha-ribazole biosynthesis (nucleoside biosynthesis) in Solitalea longa.
